One subsystem of 1795832.3 (emmamglass/ProbioticsAndWomensHealth), a genome-scale metabolic model of Eikenella halliae: 7 reactions and 13 genes.
The model file names no subsystems; reactions are grouped by the subsystem or pathway that their identifiers have in BiGG, VMH, KEGG or MetaCyc, so a group may be only a fragment of its pathway.
The model names genes by KEGG entries, such as ccv:CCV52592_0433. These are probably homologs, not this organism's own genes.

reaction | equation | compartment | EC | gene rule | PMID
Fumarate Hydratase | L-Malate <-> H2O + Fumarate | cytosol | 4.2.1.2 | ccv:CCV52592_0433 or ecor:SAMEA4412678_0728 | -
Complex_II | Succinate + Q <-> QH2 + Fumarate | cytosol | 1.3.5.1 | ecor:SAMEA4412678_2121 or ecor:SAMEA4412678_2123 or lhk:LHK_02418 or ecor:SAMEA4412678_2122 or ecor:SAMEA4412678_2120 or gqu:AWC35_15065 | -
Malate Dehydrogenase (Nad) | NAD + L-Malate <-> NADH + Oxaloacetate + H+ | cytosol | 1.1.1.299, 1.1.1.37 | ecor:SAMEA4412678_2119 | -
Succinate Thiokinase | ATP + CoA + Succinate <-> ADP + Phosphate + Succinyl-CoA | cytosol | 6.2.1.5 | ecor:SAMEA4412678_0214 or ecor:SAMEA4412678_0215 | -
2-oxoacid dehydrogenase family protein | Succinyl-CoA + Dihydrolipoamide-E <-> S-Succinyldihydrolipoamide-E + CoA | cytosol | 2.3.1.61 | eex:EZJ17_05255 | -
2-oxoglutarate dehydrogenase E1 component, putative / oxoglutarate decarboxylase, putative / alpha-ketoglutaric dehydrogenase, putative | 3-Carboxy-1-hydroxypropyl-ThPP + Enzyme N6-(lipoyl)lysine <-> S-Succinyldihydrolipoamide-E + TPP | cytosol | 1.2.4.2 | ecor:SAMEA4412678_2125 | -
2-Oxoglutarate Dehydrogenase E1 Component, Putative / Oxoglutarate Decarboxylase, Putative / Alpha-Ketoglutaric Dehydrogenase, Putative | 2-Oxoglutarate + TPP + H+ -> 3-Carboxy-1-hydroxypropyl-ThPP + CO2 | cytosol | 1.2.4.2 | ecor:SAMEA4412678_2125 | -

Genes: ccv:CCV52592_0433, ecor:SAMEA4412678_0728, ecor:SAMEA4412678_2121, ecor:SAMEA4412678_2123, lhk:LHK_02418, ecor:SAMEA4412678_2122, ecor:SAMEA4412678_2120, gqu:AWC35_15065, ecor:SAMEA4412678_2119, ecor:SAMEA4412678_2125, ecor:SAMEA4412678_0214, ecor:SAMEA4412678_0215, eex:EZJ17_05255

Subsystem: Citrate cycle (TCA cycle)